RNA processing > RNA surveillance > exosome complex > EXO9 core complex > component RRP46
Coffea canephora, MapMan bin assignment (PLAZA 5.0)

Identifier: 16.4.1.1.6
Parent bin: RNA processing > RNA surveillance > exosome complex > EXO9 core complex

Genes assigned to this bin (1):
- Cc08_g09460
